Phosphatidylcholine biosynthesis in Colletotrichum sidae

Class: Phospholipid metabolism. Proteins placed by automatic annotation (unreviewed entries).

Member: phosphatidylethanolamine N-methyltransferase (EC 2.1.1.17). Genes: CHO2 (C8034_v000860, A0A4R8TFM9)
  a 1,2-diacyl-sn-glycero-3-phosphoethanolamine + S-adenosyl-L-methionine = a 1,2-diacyl-sn-glycero-3-phospho-N-methylethanolamine + S-adenosyl-L-homocysteine + H(+) [RHEA:11164]
Member: phosphatidyl-N-methylethanolamine N-methyltransferase (EC 2.1.1.71). Genes: chol-2 (C8034_v010569, A0A4R8TKW7)
  a 1,2-diacyl-sn-glycero-3-phospho-N,N-dimethylethanolamine + S-adenosyl-L-methionine = a 1,2-diacyl-sn-glycero-3-phosphocholine + S-adenosyl-L-homocysteine + H(+) [RHEA:32739]
  a 1,2-diacyl-sn-glycero-3-phospho-N-methylethanolamine + S-adenosyl-L-methionine = a 1,2-diacyl-sn-glycero-3-phospho-N,N-dimethylethanolamine + S-adenosyl-L-homocysteine + H(+) [RHEA:32735]
Other members. Genes: ICMTB (C8034_v002821, A0A4R8TD40)
